Organism: Sphingomonas ginsenosidivorax. Proteins placed by automatic annotation (unreviewed entries).

Sub-pathway: sirohydrochlorin from precorrin-2
Step 1 of 1: precorrin-2 dehydrogenase (EC 1.3.1.76). Genes: FSB78_16820 (A0A5C6UJZ3)
  precorrin-2 + NAD(+) = sirohydrochlorin + NADH + 2 H(+) [RHEA:15613]

Not placed at a step:
Other members. Genes: cobA (FSB78_06845, A0A5C6UD93)

Pathway: siroheme biosynthesis (porphyrin-containing compound metabolism) in Sphingomonas ginsenosidivorax.
